A KEGG organism pathway
Organism: Mucilaginibacter celer (Prokaryotes > Bacteria > Bacteroidota > Mucilaginibacter)
Projected from a reference pathway through KEGG orthologs, so not all of it need apply to this organism.

## Reaction sequence 1 (genes listed for only part of it)
Step 1: D-Glucose 1-phosphate => UDP-glucose. Reaction R00289. No gene is listed for this step.
Step 2: UDP-glucose => Amylose. UDP-glucose + Amylose <=> UDP + Amylose (R00292, EC 2.4.1.11). Catalysed by glycogen synthase: HYN43_005705, HYN43_012190.
Step 3: From the substrate of step 1: D-Glucose 1-phosphate => ADP-glucose. ATP + D-Glucose 1-phosphate <=> Diphosphate + ADP-glucose (R00948, EC 2.7.7.27). Catalysed by glucose-1-phosphate adenylyltransferase: HYN43_024800.
Step 4: ADP-glucose => Amylose. ADP-glucose + Amylose <=> ADP + Amylose (R02421, EC 2.4.1.21). Catalysed by starch synthase: HYN43_024805, HYN43_021565.
Step 5: Amylose <=> Starch (R02110, EC 2.4.1.18). Catalysed by 1,4-alpha-glucan branching enzyme: HYN43_029485, glgB (HYN43_016630), HYN43_028690.

## Reaction sequence 2 (genes listed for only part of it)
Step 1: D-Glucose 1-phosphate => ADP-glucose. Reaction R00948 (HYN43_024800), as in step 3 of reaction sequence 1.
Step 2: ADP-glucose => Amylose. Reaction R02421 (HYN43_024805, HYN43_021565), as in step 4 of reaction sequence 1.
Step 3: Amylose => Starch. Reaction R02110 (HYN43_029485, glgB, HYN43_028690), as in step 5 of reaction sequence 1.
Step 4: Starch => Maltodextrin. Starch + n H2O <=> (n+1) Maltodextrin (R11261, EC 3.2.1.68). Catalysed by isoamylase: glgX (HYN43_026445).
Step 5: Maltodextrin <=> 1-alpha-D-[(1->4)-alpha-D-Glucosyl](n-1)-alpha-D-glucopyranoside. Reaction R01824. No gene is listed for this step.
Step 6: 1-alpha-D-[(1->4)-alpha-D-Glucosyl](n-1)-alpha-D-glucopyranoside => alpha,alpha-Trehalose. 1-alpha-D-[(1->4)-alpha-D-Glucosyl](n-1)-alpha-D-glucopyranoside + H2O <=> alpha,alpha-Trehalose + Maltodextrin (R11256, EC 3.2.1.141). Catalysed by maltooligosyltrehalose trehalohydrolase: treZ (HYN43_026450).

## Further reactions
- D-Glucose 1-phosphate <=> D-Glucose 6-phosphate (R08639, EC 5.4.2.2). Catalysed by phosphoglucomutase: HYN43_010435.
- D-Glucose 1-phosphate => CDP-glucose. CTP + D-Glucose 1-phosphate <=> Diphosphate + CDP-glucose (R00956, EC 2.7.7.33). Catalysed by glucose-1-phosphate cytidylyltransferase: rfbF (HYN43_018235).
- D-Glucose => D-Glucose 6-phosphate. ATP + D-Glucose <=> ADP + D-Glucose 6-phosphate (R00299, EC 2.7.1.2). Catalysed by glucokinase: HYN43_011740, HYN43_010190, HYN43_025665.
- alpha,alpha-Trehalose => D-Glucose. alpha,alpha-Trehalose + H2O <=> 2 D-Glucose (R00010, EC 3.2.1.28). Catalysed by alpha,alpha-trehalase: treA (HYN43_010375).
- beta-D-Glucose 1-phosphate <=> D-Glucose 6-phosphate (R11310, EC 5.4.2.6). Catalysed by beta-phosphoglucomutase: pgmB (HYN43_016665).
- D-Glucose 6-phosphate <=> D-Fructose 6-phosphate (R00771, EC 5.3.1.9). Catalysed by glucose-6-phosphate isomerase: HYN43_027265.
- UDP-glucose + D-Glucose 6-phosphate => alpha,alpha'-Trehalose 6-phosphate. UDP-glucose + alpha-D-Glucose 6-phosphate <=> UDP + alpha,alpha'-Trehalose 6-phosphate (R02737, EC 2.4.1.15). Catalysed by trehalose 6-phosphate synthase/phosphatase: HYN43_009315.
- alpha,alpha'-Trehalose 6-phosphate => alpha,alpha-Trehalose. alpha,alpha'-Trehalose 6-phosphate + H2O <=> alpha,alpha-Trehalose + Orthophosphate (R02778, EC 3.1.3.12). Catalysed by trehalose 6-phosphate synthase/phosphatase: HYN43_009315.
- Cellobiose => D-Glucose. Cellobiose + H2O <=> 2 D-Glucose (R00306, EC 3.2.1.21). Catalysed by beta-glucosidase: HYN43_000640, HYN43_004940, HYN43_022295, HYN43_022300, HYN43_021070, HYN43_009625, bglX (HYN43_016875), HYN43_002225, HYN43_006820, HYN43_006845, HYN43_007225; beta-glucosidase: HYN43_012025.
- Cellulose => Cellodextrin. Cellulose + H2O <=> Cellulose + Cellodextrin (R11307, EC 3.2.1.4). Catalysed by endoglucanase: HYN43_009580, HYN43_009605, HYN43_016955, HYN43_019445, HYN43_024235, HYN43_007205, HYN43_016245.
- Cellodextrin => Cellobiose + D-Glucose. Cellodextrin + (n-2) H2O <=> (n-2) D-Glucose + Cellobiose (R02887, EC 3.2.1.21). Catalysed by beta-glucosidase: HYN43_000640, HYN43_004940, HYN43_022295, HYN43_022300, HYN43_021070, HYN43_009625, bglX, HYN43_002225, HYN43_006820, HYN43_006845, HYN43_007225; beta-glucosidase: HYN43_012025.
- Cellodextrin <=> Cellobiose (R11308, EC 3.2.1.4). Catalysed by endoglucanase: HYN43_009580, HYN43_009605, HYN43_016955, HYN43_019445, HYN43_024235, HYN43_007205, HYN43_016245.
- Starch <=> Dextrin + Maltose (R02112, EC 3.2.1.1). Catalysed by alpha-amylase: HYN43_024395.
- Maltose => D-Glucose. Maltose + H2O <=> 2 D-Glucose (R00028, EC 3.2.1.20). Catalysed by alpha-glucosidase: HYN43_016640, HYN43_000755, HYN43_009655.
- Maltose => D-Glucose + beta-D-Glucose 1-phosphate. Maltose + Orthophosphate <=> D-Glucose + beta-D-Glucose 1-phosphate (R01555, EC 2.4.1.8). Catalysed by maltose phosphorylase: HYN43_016660.
- Dextrin => D-Glucose. Dextrin + H2O <=> D-Glucose + Dextrin (R01791, EC 3.2.1.10). Catalysed by oligo-1,6-glucosidase: HYN43_022700.
- Maltodextrin => Maltose. Maltodextrin + H2O <=> Maltose (R11262, EC 3.2.1.1). Catalysed by alpha-amylase: HYN43_024395.
- Sucrose => D-Glucose + D-Fructose. Sucrose + H2O <=> D-Fructose + D-Glucose (R00801, EC 3.2.1.10, 3.2.1.20, 3.2.1.26). Catalysed by oligo-1,6-glucosidase: HYN43_022700; alpha-glucosidase: HYN43_016640, HYN43_000755, HYN43_009655; beta-fructofuranosidase: HYN43_010185.
- D-Fructose => D-Fructose 6-phosphate. ATP + D-Fructose <=> ADP + D-Fructose 6-phosphate (R00760, EC 2.7.1.4). Catalysed by fructokinase: HYN43_008290, HYN43_027475.
- Sucrose 6-phosphate => D-Fructose + D-Glucose 6-phosphate. Sucrose 6-phosphate + H2O <=> D-Fructose + D-Glucose 6-phosphate (R03921, EC 3.2.1.26). Catalysed by beta-fructofuranosidase: HYN43_010185.
- Isomaltose => D-Glucose. Isomaltose + H2O <=> alpha-D-Glucose + D-Glucose (R01718, EC 3.2.1.10). Catalysed by oligo-1,6-glucosidase: HYN43_022700.
- beta-D-Glucoside => D-Glucose. beta-D-Glucoside + H2O <=> D-Glucose + ROH (R03527, EC 3.2.1.21). Catalysed by beta-glucosidase: HYN43_000640, HYN43_004940, HYN43_022295, HYN43_022300, HYN43_021070, HYN43_009625, bglX, HYN43_002225, HYN43_006820, HYN43_006845, HYN43_007225; beta-glucosidase: HYN43_012025.

The pathway described above: Starch and sucrose metabolism - Mucilaginibacter celer
KEGG pathway muh00500
Class: Metabolism > Carbohydrate metabolism

## Modules complete in this genome
- Glycogen biosynthesis, glucose-1P => glycogen/starch (M00854)
